Organism: Oryza sativa Japonica Group
Source: MapMan bin assignment (MapMan store resource 541)

Subgroup 1 (13):
LOC107276173 LOC107276218 LOC107276277 LOC4325933 LOC4325962 LOC4333502 LOC4339432 LOC4349412 LOC4351575 LOC4352701 LOC9269084 LOC_Os02g27880 LOC_Os03g33570

Protein (33):
- LOC107275263 (CBL-interacting protein kinase 11-like)
- LOC107275871 (CBL-interacting protein kinase 22)
- LOC107277347 (CBL-interacting protein kinase 28)
- LOC4325161 (CBL-interacting protein kinase 1-like)
- LOC4325611 (CBL-interacting protein kinase 30-like)
- LOC4325613 (CBL-interacting protein kinase 12-like)
- LOC4326419 (CBL-interacting protein kinase 8-like)
- LOC4327092 (putative CBL-interacting protein kinase 13)
- LOC4327093 (CBL-interacting protein kinase 5-like)
- LOC4328383 (CBL-interacting protein kinase 26-like)
- LOC4328489 (CBL-interacting serine/threonine-protein kinase 21)
- LOC4331474 (CBL-interacting protein kinase 9)
- LOC4332665 (CBL-interacting protein kinase 31-like)
- LOC4332786 (CBL-interacting protein kinase 10-like)
- LOC4333514 (CBL-interacting protein kinase 7-like)
- LOC4337736 (CBL-interacting protein kinase 17-like)
- LOC4338083 (CBL-interacting protein kinase 20-like)
- LOC4338445 (CBL-interacting protein kinase 18-like)
- LOC4339306 (CBL-interacting protein kinase 19-like)
- LOC4341236 (CBL-interacting protein kinase 25-like)
- LOC4341477 (CBL-interacting protein kinase 24-like)
- LOC4344036 (CBL-interacting protein kinase 21-like)
- LOC4344285 (CBL-interacting protein kinase 29-like)
- LOC4344287 (CBL-interacting protein kinase 2-like)
- LOC4344342 (CBL-interacting protein kinase 3)
- LOC4345687 (CBL-interacting protein kinase 6-like)
- LOC4347071 (CBL-interacting protein kinase 16-like)
- LOC4347072 (putative CBL-interacting protein kinase 27)
- LOC4349594 (CBL-interacting protein kinase 15-like)
- LOC4349698 (CBL-interacting protein kinase 33-like)
- LOC4351307 (CBL-interacting protein kinase 14-like)
- LOC4351419 (CBL-interacting protein kinase 32-like)
- LOC_Os07g05620

MapMan bin: Multi-process regulation > calcium-dependent signalling > CBL-CIPK calcium sensor and kinase complex
Identifier: 27.8.6
Parent bin: Multi-process regulation > calcium-dependent signalling
Child terms with annotated genes: Multi-process regulation > calcium-dependent signalling > CBL-CIPK calcium sensor and kinase complex > calcium sensor (CBL) (13); Multi-process regulation > calcium-dependent signalling > CBL-CIPK calcium sensor and kinase complex > CBL-dependent protein kinase (CIPK) (33)
